A KEGG organism pathway
Organism: Numida meleagris (helmeted guineafowl) (Eukaryotes > Animals > Birds > Galliformes)
Genes are placed on KEGG's reference pathway by orthology. The organism may not use every step.

Genes:
* HSPA5 (110406904): 78 kDa glucose-regulated protein [K09490; EC 5.6.1.10]
* EIF2AK3 (110397823): eukaryotic translation initiation factor 2-alpha kinase 3 [K08860; EC 2.7.11.1]
* EIF2AK2 (110397137): interferon-induced, double-stranded RNA-activated protein kinase isoform X1 [K16195; EC 2.7.11.1]
* EIF2AK4 (110402110): eIF-2-alpha kinase GCN2 isoform X1 [K16196; EC 2.7.11.1]
* GABARAPL1 (110397892): gamma-aminobutyric acid receptor-associated protein-like 1 [K08341]
* GABARAPL2 (110404464): gamma-aminobutyric acid receptor-associated protein-like 2 isoform X1 [K08341]
* HSP90AB1 (110395331): heat shock protein HSP 90-beta [K04079]
* HSP90AA1 (110400900): heat shock protein HSP 90-alpha [K04079]
* CHCHD2 (110407844): coiled-coil-helix-coiled-coil-helix domain-containing protein 2 [K22758]
* CHCHD10 (110406374): coiled-coil-helix-coiled-coil-helix domain-containing protein 10, mitochondrial [K22759]
* OMA1 (110402811): metalloendopeptidase OMA1, mitochondrial isoform X1 [K23010; EC 3.4.24.-]
* DELE1 (110405582): death ligand signal enhancer isoform X1 [K29051]
* LONP1 (110388910): lon protease homolog, mitochondrial [K08675; EC 3.4.21.53]
* EIF2AK1 (110405844): eukaryotic translation initiation factor 2-alpha kinase 1 isoform X1 [K16194; EC 2.7.11.1]
* EIF2S1 (110401065): eukaryotic translation initiation factor 2 subunit 1 [K03237]
* EIF2S2 (110408251): eukaryotic translation initiation factor 2 subunit 2 [K03238]
* EIF2S3 (110404373): eukaryotic translation initiation factor 2 subunit 3 [K03242]
* EIF2B1 (110406298): translation initiation factor eIF-2B subunit alpha [K03239]
* EIF2B2 (110402134): translation initiation factor eIF-2B subunit beta isoform X1 [K03754]
* EIF2B3 (110402632): translation initiation factor eIF-2B subunit gamma isoform X1 [K03241]
* EIF2B4 (110396277): translation initiation factor eIF-2B subunit delta [K03680]
* EIF2B5 (110398379): translation initiation factor eIF-2B subunit epsilon [K03240]
* BMG04_mgt06 (32282783): tRNA-Met [K14230]
* PPP1R15B (110388178): protein phosphatase 1 regulatory subunit 15B [K17558]
* PPP1CB (110396314): serine/threonine-protein phosphatase PP1-beta catalytic subunit isoform X1 [K06269; EC 3.1.3.16]
* PPP1CA (110400859): serine/threonine-protein phosphatase PP1-alpha catalytic subunit [K06269; EC 3.1.3.16]
* PPP1CC (110406337): serine/threonine-protein phosphatase PP1-gamma catalytic subunit [K06269; EC 3.1.3.16]
* ATF4 (110392532): cyclic AMP-dependent transcription factor ATF-4 [K04374]
* ATF3 (110396628): cyclic AMP-dependent transcription factor ATF-3 [K09032]
* 110402723: DNA damage-inducible transcript 3 protein-like isoform X1 [K04452]
* 110387170: tumor necrosis factor receptor superfamily member 10A-like isoform X1 [K04722]
* 110401801: tumor necrosis factor receptor superfamily member 10A-like isoform X1 [K04722]
* PMAIP1 (110390170): phorbol-12-myristate-13-acetate-induced protein 1 isoform X1 [K10131]
* HSPA9 (110405163): stress-70 protein, mitochondrial [K04043]
* HSPD1 (110399416): 60 kDa heat shock protein, mitochondrial [K04077; EC 5.6.1.7]
* GRB10 (110393206): growth factor receptor-bound protein 10 [K20064]
* DDIT4 (110399442): DNA damage-inducible transcript 4 protein [K08270]
* MTOR (110408585): serine/threonine-protein kinase mTOR [K07203; EC 2.7.11.1]
* RPTOR (110407207): regulatory-associated protein of mTOR isoform X1 [K07204]
* DEPTOR (110393798): DEP domain-containing mTOR-interacting protein [K20402]
* 110408033: DEP domain-containing mTOR-interacting protein-like isoform X1 [K20402]
* MLST8 (110405628): target of rapamycin complex subunit LST8 isoform X1 [K08266]
* TELO2 (110406092): telomere length regulation protein TEL2 homolog isoform X1 [K11137]
* TTI1 (110408015): TELO2-interacting protein 1 homolog [K20403]
* CHAC2 (110396357): putative glutathione-specific gamma-glutamylcyclotransferase 2 [K07232; EC 4.3.2.7]
* CHAC1 (110401838): glutathione-specific gamma-glutamylcyclotransferase 1 [K07232; EC 4.3.2.7]
* 110391341: fibroblast growth factor 21-like [K22429]

This pathway is Integrated stress response (ISR) signaling pathway - Numida meleagris (helmeted guineafowl).
KEGG pathway nmel04156
Class: Cellular Processes > Cell growth and death
